EMBL GEMs Sphaerobacter thermophilus DSM 20745: Glycolysis / Gluconeogenesis
Organism: Sphaerobacter thermophilus DSM 20745
19 reactions and 18 genes.
The model file names no subsystems; reactions are grouped by the subsystem or pathway that their identifiers have in BiGG, VMH, KEGG or MetaCyc, so a group may be only a fragment of its pathway.

1. Alcohol dehydrogenase (ethanol, NADP), EC 1.1.1.1, 1.1.1.184, 1.1.1.2
   Ethanol + Nicotinamide adenine dinucleotide phosphate <-> Acetaldehyde + H+ + Nicotinamide adenine dinucleotide phosphate - reduced  (cytosol)
   Genes: WP_012870697.1

2. Enolase, EC 4.2.1.11
   D-Glycerate 2-phosphate <-> H2O + Phosphoenolpyruvate  (cytosol)
   Genes: WP_012872148.1

3. Pyruvate kinase, EC 2.7.1.40
   ADP + H+ + Phosphoenolpyruvate -> ATP + Pyruvate  (cytosol)
   Genes: WP_012871128.1 or WP_012872416.1

4. L-lactate dehydrogenase, EC 1.1.1.27
   L-Lactate + Nicotinamide adenine dinucleotide <-> H+ + Nicotinamide adenine dinucleotide - reduced + Pyruvate  (cytosol)
   Genes: WP_012873305.1

5. Hexokinase (D-glucose:ATP), EC 2.7.1.2
   ATP + D-Glucose -> ADP + D-Glucose 6-phosphate + H+  (cytosol)
   Genes: WP_012870797.1 or WP_012871710.1

6. PEPCK re, EC 4.1.1.32
   GTP + Oxaloacetate -> CO2 + GDP + Phosphoenolpyruvate  (cytosol)
   Genes: WP_012871801.1

7. Phosphoglycerate mutase, EC 5.4.2.12
   D-Glycerate 2-phosphate <-> 3-Phospho-D-glycerate  (cytosol)
   Genes: WP_012871555.1 or WP_012872145.1

8. Phosphoglycerate kinase, EC 2.7.2.3
   3-Phospho-D-glycerate + ATP <-> 3-Phospho-D-glyceroyl phosphate + ADP  (cytosol)
   Genes: WP_012871734.1

9. Glyceraldehyde-3-phosphate dehydrogenase, EC 1.2.1.59
   Glyceraldehyde 3-phosphate + Nicotinamide adenine dinucleotide + Phosphate <-> 3-Phospho-D-glyceroyl phosphate + H+ + Nicotinamide adenine dinucleotide - reduced  (cytosol)
   Genes: WP_012871735.1

10. Glyceraldehyde-3-phosphate dehydrogenase (NAD(P)+) (phosphorylating), EC 1.2.1.59
   3-Phospho-D-glyceroyl phosphate + H+ + Nicotinamide adenine dinucleotide phosphate - reduced -> Glyceraldehyde 3-phosphate + Nicotinamide adenine dinucleotide phosphate + Phosphate  (cytosol)
   Genes: WP_012871735.1

11. Fructose 6-phosphate aldolase, EC 4.1.2
   D-Fructose 6-phosphate <-> Dihydroxyacetone + Glyceraldehyde 3-phosphate  (cytosol)

12. Triose-phosphate isomerase, EC 5.3.1.1
   Dihydroxyacetone phosphate <-> Glyceraldehyde 3-phosphate  (cytosol)
   Genes: WP_012871733.1 or WP_012871734.1

13. Fructose-bisphosphatase, EC 3.1.3.11
   D-Fructose 1,6-bisphosphate + H2O -> D-Fructose 6-phosphate + Phosphate  (cytosol)
   Genes: WP_012871485.1

14. Phosphofructokinase, EC 2.7.1.11
   ATP + D-Fructose 6-phosphate -> ADP + D-Fructose 1,6-bisphosphate + H+  (cytosol)
   Genes: WP_012871825.1

15. 1,4-alpha-glucan branching enzyme (glycogen -> bglycogen), EC 2.4.1.18
   Glycogen -> Branching glycogen  (cytosol)
   Genes: WP_012871574.1

16. Glycogen debranching enzyme (bglycogen -> glycogen), EC 2.4.1.18
   Branching glycogen -> Glycogen  (cytosol)
   Genes: WP_012873143.1

17. Glycogen phosphorylase
   Glycogen + Phosphate -> D-Glucose 1-phosphate  (cytosol)
   Genes: WP_012871574.1

18. Glucose-1-phosphate adenylyltransferase, EC 2.7.7.27
   ATP + D-Glucose 1-phosphate + H+ -> ADPglucose + Diphosphate  (cytosol)
   Genes: WP_012872317.1

19. Glycogen synthase (ADPGlc), EC 2.4.1.21
   ADPglucose -> ADP + Glycogen + H+  (cytosol)